Nitrate reduction (assimilation) in Friedmanniella luteola

Class: Nitrogen metabolism. Proteins placed by automatic annotation (unreviewed entries).

Member: assimilatory sulfite reductase (ferredoxin) (EC 1.8.7.1). Genes: SAMN04488543_2289 (A0A1H1UM81)
  hydrogen sulfide + 6 oxidized [2Fe-2S]-[ferredoxin] + 3 H2O = sulfite + 6 reduced [2Fe-2S]-[ferredoxin] + 7 H(+) [RHEA:23132]
